Glutathione metabolism in Arenimonas caeni

Class: Sulfur metabolism. Proteins placed by automatic annotation (unreviewed entries).

Member: glutathione gamma-glutamate hydrolase (EC 3.4.19.13); gamma-glutamyltransferase (EC 2.3.2.2). Genes: ggt (C6N40_11955, A0A2P6M688)
  an S-substituted glutathione + H2O = an S-substituted L-cysteinylglycine + L-glutamate [RHEA:59468]
  an N-terminal (5-L-glutamyl)-[peptide] + an alpha-amino acid = 5-L-glutamyl amino acid + an N-terminal L-alpha-aminoacyl-[peptide] [RHEA:23904]
  glutathione + H2O = L-cysteinylglycine + L-glutamate [RHEA:28807]
